Pathway: Insulin secretion - Budorcas taxicolor (takin)
KEGG pathway btax04911
Organism: Budorcas taxicolor (takin) (Eukaryotes > Animals > Mammals > Artiodactyla)
Projected from a reference pathway through KEGG orthologs, so not all of it need apply to this organism.
Class: Organismal Systems > Endocrine system

[Interactions and regulation (reference wiring, genes placed by orthology)]
  Key: -> activation, -| inhibition, => induced expression, =| repressed expression, --- binding, -+- dissociation, ..> indirect effect, -/- lost interaction, ... state change.
  ATP -| TRPM4; ABCC8
  Calcium cation -> CAMK2B group (CAMK2B, CAMK2G, CAMK2D, CAMK2A)
  GCG -> GLP1R
  GLP1R -> GNAS/128058829 [GNAS]
  GNAS/128058829 [GNAS] -> ADCY1 group (ADCY1, ADCY2, ADCY3, ADCY4, ADCY5, ADCY6, ADCY7, ADCY8, ADCY9)
  ADCY1 group -> 3',5'-Cyclic AMP
  3',5'-Cyclic AMP -> PRKACB/PRKACA; RAPGEF4
  PRKACB/PRKACA -> CREB1 group (CREB1, ATF2, ATF4, CREB3L4, CREB3L2, CREB3L3, CREB3, CREB3L1, CREB5, ATF6B, 128071103 [CREB1], 128048350 [ATF4]); CACNA1C group (CACNA1C, CACNA1D, CACNA1F, CACNA1S); PDX1; ITPR3
  PRKACB/PRKACA -| ABCC8
  PDX1 => INS
  CREB1 group => INS
  RAPGEF4 -> the complex of RIMS2 + PCLO; RYR2
  RAPGEF4 -| ABCC8
  the complex of RIMS2 + PCLO -> RAB3A
  GIP -> GPR119
  GPR119 -> GNAS/128058829 [GNAS]
  ADCYAP1 -> ADCYAP1R1
  ADCYAP1R1 -> GNAS/128058829 [GNAS]; GNAQ/GNA11
  GNAQ/GNA11 -> PLCB2 group (PLCB2, PLCB1, PLCB4, PLCB3)
  PLCB2 group -> D-myo-Inositol 1,4,5-trisphosphate; Diacylglycerol
  D-myo-Inositol 1,4,5-trisphosphate -> ITPR3
  Diacylglycerol -> PRKCA/PRKCB/PRKCG
  CCK -> CCKAR
  CCKAR -> GNAQ/GNA11
  Acetylcholine -> CHRM3
  CHRM3 -> GNAQ/GNA11
  Fatty acid -> FFAR1
  FFAR1 -> GNAQ/GNA11

[Genes]
  128044333: sodium\/potassium-transporting ATPase subunit alpha-2 [K01539; EC 7.2.2.13]
  128044334: sodium\/potassium-transporting ATPase subunit alpha-4 [K01539; EC 7.2.2.13]
  ATP1A1 (128044903): sodium/potassium-transporting ATPase subunit alpha-1 [K01539; EC 7.2.2.13]
  ATP1A3 (128063966): sodium/potassium-transporting ATPase subunit alpha-3 [K01539; EC 7.2.2.13]
  ATP1B3 (128047663): sodium/potassium-transporting ATPase subunit beta-3 [K01540]
  ATP1B1 (128061193): sodium/potassium-transporting ATPase subunit beta-1 [K01540]
  ATP1B2 (128065125): sodium/potassium-transporting ATPase subunit beta-2 [K01540]
  ATP1B4 (128069887): protein ATP1B4 isoform X1 [K01540]
  PRKCA (128065393): protein kinase C alpha type isoform X1 [K02677; EC 2.7.11.13]
  CHRM3 (128048297): muscarinic acetylcholine receptor M3 [K04131]
  CCKAR (128049842): cholecystokinin receptor type A [K04194]
  FFAR1 (128063852): free fatty acid receptor 1 [K04325]
  PRKACB (128044465): cAMP-dependent protein kinase catalytic subunit beta [K04345; EC 2.7.11.11]
  PRKACA (128050339): cAMP-dependent protein kinase catalytic subunit alpha [K04345; EC 2.7.11.11]
  RAPGEF4 (128043585): rap guanine nucleotide exchange factor 4 [K04351]
  ATF4 (128047885): cyclic AMP-dependent transcription factor ATF-4 [K04374]
  128048350: cyclic AMP-dependent transcription factor ATF-4 [K04374]
  ATF2 (128065610): cyclic AMP-dependent transcription factor ATF-2 isoform X1 [K04450]
  CAMK2B (128047085): calcium/calmodulin-dependent protein kinase type II subunit beta isoform X1 [K04515; EC 2.7.11.17]
  CAMK2G (128047602): calcium/calmodulin-dependent protein kinase type II subunit gamma isoform X1 [K04515; EC 2.7.11.17]
  CAMK2D (128049625): calcium/calmodulin-dependent protein kinase type II subunit delta isoform X1 [K04515; EC 2.7.11.17]
  CAMK2A (128050399): calcium/calmodulin-dependent protein kinase type II subunit alpha [K04515; EC 2.7.11.17]
  INS (128069208): insulin [K04526]
  STX1A (128062050): syntaxin-1A [K04560]
  GLP1R (128056361): glucagon-like peptide 1 receptor [K04581]
  ADCYAP1R1 (128046677): pituitary adenylate cyclase-activating polypeptide type I receptor [K04587]
  GNAS (128058250): guanine nucleotide-binding protein G(s) subunit alpha isoforms XLas [K04632]
  128058829: guanine nucleotide-binding protein G(s) subunit alpha [K04632]
  GNAQ (128052307): guanine nucleotide-binding protein G(q) subunit alpha [K04634]
  GNA11 (128050674): guanine nucleotide-binding protein subunit alpha-11 [K04635]
  CACNA1C (128048945): voltage-dependent L-type calcium channel subunit alpha-1C [K04850]
  CACNA1D (128052044): voltage-dependent L-type calcium channel subunit alpha-1D [K04851]
  CACNA1F (128070004): voltage-dependent L-type calcium channel subunit alpha-1F [K04853]
  CACNA1S (128061188): voltage-dependent L-type calcium channel subunit alpha-1S isoform X1 [K04857]
  KCNMA1 (128047934): calcium-activated potassium channel subunit alpha-1 isoform X1 [K04936]
  KCNMB1 (128065995): calcium-activated potassium channel subunit beta-1 [K04937]
  KCNMB2 (128055923): calcium-activated potassium channel subunit beta-2 [K04938]
  KCNMB3 (128068781): calcium-activated potassium channel subunit beta-3 [K04939]
  KCNMB4 (128048383): calcium-activated potassium channel subunit beta-4 [K04941]
  KCNN1 (128050793): potassium intermediate/small conductance calcium-activated channel subfamily N member 1 [K04942]
  KCNN2 (128054239): potassium intermediate/small conductance calcium-activated channel subfamily N member 2 [K04943]
  KCNN3 (128045743): potassium intermediate/small conductance calcium-activated channel subfamily N member 3 [K04944]
  KCNN4 (128063273): potassium intermediate/small conductance calcium-activated channel subfamily N member 4 [K04945]
  ITPR3 (128056281): inositol 1,4,5-trisphosphate receptor type 3 [K04960]
  RYR2 (128048064): ryanodine receptor 2 [K04962]
  TRPM4 (128063199): transient receptor potential cation channel subfamily M member 4 [K04979]
  KCNJ11 (128060233): ATP-sensitive inward rectifier potassium channel 11 [K05004]
  ABCC8 (128060025): ATP-binding cassette sub-family C member 8 [K05032]
  CCK (128055774): cholecystokinin [K05226]
  GIP (128065432): gastric inhibitory polypeptide [K05258]
  GCG (128043800): pro-glucagon [K05259]
  ADCYAP1 (128067565): pituitary adenylate cyclase-activating polypeptide [K05262]
  KCNU1 (128068361): potassium channel subfamily U member 1 [K05274]
  PLCB2 (128054050): 1-phosphatidylinositol 4,5-bisphosphate phosphodiesterase beta-2 [K05858; EC 3.1.4.11]
  PLCB1 (128058011): 1-phosphatidylinositol 4,5-bisphosphate phosphodiesterase beta-1 [K05858; EC 3.1.4.11]
  PLCB4 (128058303): 1-phosphatidylinositol 4,5-bisphosphate phosphodiesterase beta-4 [K05858; EC 3.1.4.11]
  PLCB3 (128068545): 1-phosphatidylinositol 4,5-bisphosphate phosphodiesterase beta-3 [K05858; EC 3.1.4.11]
  CREB1 (128061475): cyclic AMP-responsive element-binding protein 1 isoform X1 [K05870]
  128071103: cyclic AMP-responsive element-binding protein 1 [K05870]
  SLC2A1 (128044406): solute carrier family 2, facilitated glucose transporter member 1 isoform X1 [K07299]
  SLC2A2 (128050075): solute carrier family 2, facilitated glucose transporter member 2 [K07593]
  PDX1 (128057849): pancreas/duodenum homeobox protein 1 [K07594]
  RAB3A (128051092): ras-related protein Rab-3A [K07882]
  ADCY1 (128046764): adenylate cyclase type 1 [K08041; EC 4.6.1.1]
  ADCY2 (128066123): adenylate cyclase type 2 [K08042; EC 4.6.1.1]
  ADCY3 (128056879): adenylate cyclase type 3 [K08043; EC 4.6.1.1]
  ADCY4 (128053854): adenylate cyclase type 4 isoform X1 [K08044; EC 4.6.1.1]
  ADCY5 (128067499): adenylate cyclase type 5 [K08045; EC 4.6.1.1]
  ADCY6 (128047362): adenylate cyclase type 6 isoform X1 [K08046; EC 4.6.1.1]
  ADCY7 (128063240): adenylate cyclase type 7 [K08047; EC 4.6.1.1]
  ADCY8 (128059256): adenylate cyclase type 8 [K08048; EC 4.6.1.1]
  ADCY9 (128043555): adenylate cyclase type 9 [K08049; EC 4.6.1.1]
  GPR119 (128070610): glucose-dependent insulinotropic receptor [K08424]
  CREB5 (128046584): cyclic AMP-responsive element-binding protein 5 isoform X1 [K09047]
  CREB3L4 (128044759): cyclic AMP-responsive element-binding protein 3-like protein 4 [K09048]
  CREB3L2 (128046532): cyclic AMP-responsive element-binding protein 3-like protein 2 [K09048]
  CREB3L3 (128051508): cyclic AMP-responsive element-binding protein 3-like protein 3 [K09048]
  CREB3 (128052214): cyclic AMP-responsive element-binding protein 3 isoform X1 [K09048]
  CREB3L1 (128060385): cyclic AMP-responsive element-binding protein 3-like protein 1 [K09048]
  ATF6B (128056429): cyclic AMP-dependent transcription factor ATF-6 beta isoform X1 [K09049]
  GCK (128046290): hexokinase-4 [K12407; EC 2.7.1.2]
  VAMP2 (128064555): vesicle-associated membrane protein 2 [K13504]
  RIMS2 (128059119): regulating synaptic membrane exocytosis protein 2 [K15297]
  PCLO (128046656): protein piccolo [K16882]
  SNAP25 (128058691): synaptosomal-associated protein 25 [K18211]
  PRKCB (128066420): protein kinase C beta type [K19662; EC 2.7.11.13]
  PRKCG (128063096): protein kinase C gamma type [K19663; EC 2.7.11.13]
